Sphingolipid metabolism in Rhagologus leucostigma

Class: Lipid metabolism. Proteins placed by automatic annotation (unreviewed entries).

Member: sphingomyelin phosphodiesterase (EC 3.1.4.12). Genes: Smpd3 (RHALEU_R01638, A0A7K8C8T6)
  a sphingomyelin + H2O = phosphocholine + an N-acylsphing-4-enine + H(+) [RHEA:19253]
  an N-(acyl)-sphingosylphosphocholine + H2O = an N-acyl-sphingoid base + phosphocholine + H(+) [RHEA:45300]
  1-O-octadecyl-sn-glycero-3-phosphocholine + H2O = 1-O-octadecyl-sn-glycerol + phosphocholine + H(+) [RHEA:39923]
  a sphingosylphosphocholine + H2O = a sphingoid base + phosphocholine + H(+) [RHEA:45296]
  1-hexadecanoyl-sn-glycero-3-phosphocholine + H2O = 1-hexadecanoyl-sn-glycerol + phosphocholine + H(+) [RHEA:41119]
  N-(hexadecanoyl)-sphing-4-enine-1-phosphocholine + H2O = N-hexadecanoylsphing-4-enine + phosphocholine + H(+) [RHEA:45644]
  N-(tetracosanoyl)-sphing-4-enine-1-phosphocholine + H2O = N-tetracosanoyl-sphing-4-enine + phosphocholine + H(+) [RHEA:45324]
  N-(15Z-tetracosenoyl)sphing-4-enine-1-phosphocholine + H2O = N-(15Z-tetracosenoyl)-sphing-4-enine + phosphocholine + H(+) [RHEA:45320]
Member: ceramidase (EC 3.5.1.23). Genes: Acer1 (RHALEU_R01064, A0A7K8BIH4), Acer2 (RHALEU_R13502, A0A7K8BJM0), Acer3 (RHALEU_R14702, A0A7K8CFZ1)
  an N-acylsphing-4-enine + H2O = sphing-4-enine + a fatty acid [RHEA:20856]
  N-(9Z-octadecenoyl)-sphing-4-enine + H2O = sphing-4-enine + (9Z)-octadecenoate [RHEA:41299]
  an N-acylsphinganine + H2O = sphinganine + a fatty acid [RHEA:33551]
Member. Genes: Cers6 (RHALEU_R09218, A0A7K8BHN1), Cers5 (RHALEU_R05322, A0A7K8BI48), Cers1 (RHALEU_R02243, A0A7K8BTV2), Cers4 (RHALEU_R12450, A0A7K8CB70)
  sphinganine + octadecanoyl-CoA = N-(octadecanoyl)-sphinganine + CoA + H(+) [RHEA:36547]
Member. Genes: Ugcg (RHALEU_R02738, A0A7K8CA58)
  N-(9Z-octadecenoyl)-sphing-4-enine + UDP-alpha-D-xylose = beta-D-xylosyl-(1<->1')-N-(9Z-octadecenoyl)-sphing-4-enine + UDP + H(+) [RHEA:70247]
  UDP-alpha-D-xylose + an N-acylsphing-4-enine = a beta-D-xylosyl-(1<->1')-N-acylsphing-4-enine + UDP + H(+) [RHEA:70243]
Other members. Genes: Sptssb_1 (RHALEU_R04001, A0A7K8BP32), Sptssb_0 (RHALEU_R01094, A0A7K8BQS4), Sptssa (RHALEU_R06627, A0A7K8CK92)
